Limnobacter_thiooxidans (zimmermann-kogadeeva-group/Practical_Metabolic_modelling): Inorganic polyphosphates metabolism
Organism: Limnobacter thiooxidans
3 reactions and 2 genes.
The model file names no subsystems; reactions are grouped by the subsystem or pathway that their identifiers have in BiGG, VMH, KEGG or MetaCyc, so a group may be only a fragment of its pathway.

1. Inorganic diphosphatase
   H2O + Diphosphate => 2 Phosphate + H+  (cytosol)
   Genes: contig_1_1525

2. Polyphosphate utilization  GDP dependent
   47 GDP + Polyphosphate 50 => 47 GTP + Inorganic triphosphate  (cytosol)
   Genes: contig_1_977

3. Polyphosphate kinase  PolyP synthesis
   47 ATP + Inorganic triphosphate <=> 47 ADP + Polyphosphate 50  (cytosol)
   Genes: contig_1_977